Organism: Actinacidiphila yanglinensis. Proteins placed by automatic annotation (unreviewed entries).

Member: assimilatory sulfite reductase (ferredoxin) (EC 1.8.7.1). Genes: SAMN05216223_10139 (A0A1H5S8K3)
  hydrogen sulfide + 6 oxidized [2Fe-2S]-[ferredoxin] + 3 H2O = sulfite + 6 reduced [2Fe-2S]-[ferredoxin] + 7 H(+) [RHEA:23132]

Pathway: nitrate reduction (assimilation) (nitrogen metabolism) in Actinacidiphila yanglinensis.
